Chromatin organisation > chromatin structure > DNA bridging > linker histone (H1)
Miscanthus sinensis, MapMan bin assignment (PLAZA 5.0)

Identifier: 12.1.2.1
Parent bin: Chromatin organisation > chromatin structure > DNA bridging

Genes assigned to this bin (10):
Misin01G047500, Misin01G272300, Misin02G031900, Misin02G264700, Misin03G049200, Misin04G059500, Misin11G190400, Misin12G197500, Misin18G015700, Misin19G021700
